phosphatidylethanolamine biosynthesis II

Organism: Zea mays HP301
Source: MaizeGDB_E2P2_HP301 E2P2 pathway table (computationally predicted pathway/genome database)

Reaction steps:
1. H+ + L-serine => ethanolamine + CO2 (EC 4.1.1; RXN-5641)
   no enzyme is linked to this step in the database
2. ethanolamine + ATP => H+ + O-phosphoethanolamine + ADP (EC 2.7.1.82; ETHANOLAMINE-KINASE-RXN)
   enzyme: ethanolamine kinase, encoded by Zm00027ab027420, Zm00027ab027490, Zm00027ab100740, Zm00027ab156900, Zm00027ab211610, Zm00027ab299160, Zm00027ab318650, Zm00027ab342420
3. H+ + O-phosphoethanolamine + CTP => CDP-ethanolamine + diphosphate (EC 2.7.7.14; 2.7.7.14-RXN)
   enzyme: ethanolamine-phosphate cytidylyltransferase, encoded by Zm00027ab094430, Zm00027ab198860, Zm00027ab420440
4. a 1,2-diacyl-sn-glycerol + CDP-ethanolamine => a phosphatidylethanolamine + CMP + H+ (EC 2.7.8.1; ETHANOLAMINEPHOSPHOTRANSFERASE-RXN)
   enzyme: ethanolaminephosphotransferase, encoded by Zm00027ab234300, Zm00027ab283800

Genes (13): Zm00027ab027420, Zm00027ab027490, Zm00027ab100740, Zm00027ab156900, Zm00027ab211610, Zm00027ab299160, Zm00027ab318650, Zm00027ab342420, Zm00027ab094430, Zm00027ab198860, Zm00027ab420440, Zm00027ab234300, Zm00027ab283800

Identifier: PWY4FS-6
Synonyms: Kennedy pathway
Pathway class: Phosphatidylethanolamine Biosynthesis
Evidence in the reference record: computational

Summary (from the reference record of this pathway):
Phospholipids are the major structural components of biological membranes in plants, animals, and yeasts. In plants, phospholipids predominate extra-chloroplast membranes including the plasma membrane, mitochondria membrane, endoplasmic reticulum, and microsomal membrane, with phosphatidylcholine and phosphatidylethanolamine being the major constituents. Phospholipids are mostly synthesized in the endoplasmic reticulum membrane. Once synthesized, they are transported to other phospholipid containing membranes. There are at least three different pathways contribute to phosphatidylethanolamine biosynthesis, the decarboxylation pathway (phosphatidylserine and phosphatidylethanolamine biosynthesis I), the phosphoethanolamine transfer pathway (depicted here), and the base (head group) exchange reaction (a phosphatidylethanolamine + L-serine <=> a phosphatidylserine + ethanolamine). The phosphoethanolamine transfer pathway (this one) is believed to be the major pathway in phosphatidylserine biosynthesis.
